Organism: Skermanella stibiiresistens SB22. Proteins placed by automatic annotation (unreviewed entries).

Sub-pathway: 2-hydroxy-3-oxobutyl phosphate from D-ribulose 5-phosphate
Step 1 of 1: 3,4-dihydroxy-2-butanone-4-phosphate synthase (EC 4.1.99.12). Genes: ribB (N825_07600, W9GZH0)
  D-ribulose 5-phosphate = (2S)-2-hydroxy-3-oxobutyl phosphate + formate + H(+) [RHEA:18457]

Sub-pathway: 5-amino-6-(D-ribitylamino)uracil from GTP
Step 1 of 4: GTP cyclohydrolase II (EC 3.5.4.25). Genes: ribA (N825_35700, W9H789)
  GTP + 4 H2O = 2,5-diamino-6-hydroxy-4-(5-phosphoribosylamino)-pyrimidine + formate + 2 phosphate + 3 H(+) [RHEA:23704]
Step 2 of 4: diaminohydroxyphosphoribosylaminopyrimidine deaminase (EC 3.5.4.26); 5-amino-6-(5-phosphoribosylamino)uracil reductase (EC 1.1.1.193). Genes: N825_07585 (W9H322)
  2,5-diamino-6-hydroxy-4-(5-phosphoribosylamino)-pyrimidine + H2O + H(+) = 5-amino-6-(5-phospho-D-ribosylamino)uracil + NH4(+) [RHEA:21868]
  5-amino-6-(5-phospho-D-ribitylamino)uracil + NADP(+) = 5-amino-6-(5-phospho-D-ribosylamino)uracil + NADPH + H(+) [RHEA:17845]

Sub-pathway: riboflavin from 2-hydroxy-3-oxobutyl phosphate and 5-amino-6-(D-ribitylamino)uracil
Step 1 of 2: 6,7-dimethyl-8-ribityllumazine synthase (EC 2.5.1.78). Genes: ribH (N825_07605, W9GZ50)
  (2S)-2-hydroxy-3-oxobutyl phosphate + 5-amino-6-(D-ribitylamino)uracil = 6,7-dimethyl-8-(1-D-ribityl)lumazine + phosphate + 2 H2O + H(+) [RHEA:26152]

Pathway: riboflavin biosynthesis (cofactor biosynthesis) in Skermanella stibiiresistens SB22.
